Methylglyoxal degradation in Parazoarcus communis SWub3 = DSM 12120

Class: Secondary metabolite metabolism. Proteins placed by automatic annotation (unreviewed entries).

Sub-pathway: (R)-lactate from methylglyoxal
Step 1 of 2: lactoylglutathione lyase (EC 4.4.1.5). Genes: gloA (DNK49_05930, A0A323UYU5)
  (R)-S-lactoylglutathione = methylglyoxal + glutathione [RHEA:19069]
Step 2 of 2: hydroxyacylglutathione hydrolase (EC 3.1.2.6). Genes: gloB (DNK49_11490, A0A323UW47)
  an S-(2-hydroxyacyl)glutathione + H2O = a 2-hydroxy carboxylate + glutathione + H(+) [RHEA:21864]
